Heparin biosynthesis in Erinaceus europaeus

Class: Glycan metabolism. Proteins placed by automatic annotation (unreviewed entries).

Other members. Genes: NDST2 (A0A1S2ZJP9)
